MapMan bin: Vesicle trafficking > post-Golgi trafficking > clathrin coated vesicle (CCV) machinery > TPLATE cargo co-adaptor complex > component TASH3
Species: Populus trichocarpa
Database: MapMan bin assignment (PLAZA 5.0)
Identifier: 22.3.1.7.5
Parent bin: Vesicle trafficking > post-Golgi trafficking > clathrin coated vesicle (CCV) machinery > TPLATE cargo co-adaptor complex

Genes assigned to this bin (1):
- LOC18107882 (uncharacterized LOC18107882)
